Nicotinate and nicotinamide metabolism - Bacillus wiedmannii
KEGG pathway bwd00760
Organism: Bacillus wiedmannii (Prokaryotes > Bacteria > Bacilli > Bacillus)
Derived from the reference map by orthology, which does not show that the pathway is active here.
Class: Metabolism > Metabolism of cofactors and vitamins

## NAD biosynthesis, aspartate => quinolinate => NAD (module M00115, complete in this genome)
1) L-Aspartate => Iminoaspartate. L-Aspartate + Oxygen <=> Iminoaspartate + Hydrogen peroxide (R00481, EC 1.4.3.16). Catalysed by L-aspartate oxidase: CT694_23770.
2) Iminoaspartate => Quinolinate. Quinolinate + 2 H2O + Orthophosphate <=> Iminoaspartate + Glycerone phosphate (R04292, EC 2.5.1.72). Catalysed by quinolinate synthase: CT694_23760.
3) Quinolinate => Nicotinate D-ribonucleotide. Nicotinate D-ribonucleotide + Diphosphate + CO2 <=> Quinolinate + 5-Phospho-alpha-D-ribose 1-diphosphate (R03348, EC 2.4.2.19). Catalysed by nicotinate-nucleotide pyrophosphorylase (carboxylating): CT694_23765.
4) Nicotinate D-ribonucleotide <=> Deamino-NAD+. ATP + Nicotinate D-ribonucleotide <=> Diphosphate + Deamino-NAD+ (R03005, EC 2.7.7.18). Catalysed by nicotinate-nucleotide adenylyltransferase: CT694_23290.
5) Deamino-NAD+ => NAD+. ATP + Deamino-NAD+ + Ammonia <=> AMP + Diphosphate + NAD+ (R00189, EC 6.3.1.5). Catalysed by NAD+ synthase: CT694_10885.

## Further reactions
* Succinate semialdehyde => Succinate. Succinate semialdehyde + NAD+ + H2O <=> Succinate + NADH + H+ (R00713, EC 1.2.1.16). Catalysed by succinate-semialdehyde dehydrogenase / glutarate-semialdehyde dehydrogenase: gabD (CT694_01965).
* Succinate semialdehyde => Succinate. Succinate semialdehyde + NADP+ + H2O <=> Succinate + NADPH + H+ (R00714, EC 1.2.1.16, 1.2.1.79). Catalysed by succinate-semialdehyde dehydrogenase / glutarate-semialdehyde dehydrogenase: gabD.
* Nicotinate D-ribonucleotide <=> Nicotinate. Nicotinate D-ribonucleotide + Diphosphate + ADP + Orthophosphate <=> Nicotinate + 5-Phospho-alpha-D-ribose 1-diphosphate + ATP + H2O + H+ (R01724, EC 6.3.4.21). Catalysed by nicotinate phosphoribosyltransferase: CT694_03410, CT694_25085.
* Nicotinate D-ribonucleotide => Nicotinate D-ribonucleoside. Nicotinate D-ribonucleotide + H2O <=> Nicotinate D-ribonucleoside + Orthophosphate (R03346, EC 3.1.3.5). Catalysed by 5'-nucleotidase: CT694_22075; 5'-nucleotidase / UDP-sugar diphosphatase: CT694_16595.
* Nicotinate D-ribonucleoside <=> Nicotinate. Nicotinate D-ribonucleoside + Orthophosphate <=> Nicotinate + alpha-D-Ribose 1-phosphate + H+ (R02295, EC 2.4.2.1). Catalysed by purine-nucleoside phosphorylase: CT694_22005; purine-nucleoside phosphorylase: deoD (CT694_08125).
* Nicotinamide D-ribonucleotide <=> NAD+. ATP + Nicotinamide D-ribonucleotide <=> Diphosphate + NAD+ (R00137, EC 2.7.7.18). Catalysed by nicotinate-nucleotide adenylyltransferase: CT694_23290.
* NAD+ => NADP+. ATP + NAD+ <=> ADP + NADP+ (R00104, EC 2.7.1.23). Catalysed by NAD+ kinase: CT694_06540, CT694_24815.
* NAD+ => Nicotinamide. NAD+ + Histone N6-acetyl-L-lysine + H2O <=> Nicotinamide + Histone-L-lysine + O-Acetyl-ADP-ribose + H+ (R10633, EC 2.3.1.286). Catalysed by NAD-dependent protein deacetylase/lipoamidase: CT694_16420.
* NAD+ => Nicotinamide. NAD+ + Protein N6-acetyl-L-lysine + H2O <=> Nicotinamide + Protein lysine + O-Acetyl-ADP-ribose + H+ (R10634, EC 2.3.1.286). Catalysed by NAD-dependent protein deacetylase/lipoamidase: CT694_16420.
* Nicotinamide D-ribonucleotide => Nicotinamide-beta-riboside. Nicotinamide D-ribonucleotide + H2O <=> Nicotinamide-beta-riboside + Orthophosphate (R02323, EC 3.1.3.5). Catalysed by 5'-nucleotidase: CT694_22075; 5'-nucleotidase / UDP-sugar diphosphatase: CT694_16595.
* Nicotinamide-beta-riboside <=> Nicotinamide. Nicotinamide-beta-riboside + Orthophosphate <=> Nicotinamide + alpha-D-Ribose 1-phosphate (R02294, EC 2.4.2.1). Catalysed by purine-nucleoside phosphorylase: CT694_22005; purine-nucleoside phosphorylase: deoD.

## Modules complete in this genome
* NAD biosynthesis, aspartate => quinolinate => NAD (M00115)
